Organism: Carlito syrichta. Proteins placed by automatic annotation (unreviewed entries).

Member: phosphatidylinositol-4,5-bisphosphate 3-kinase (EC 2.7.1.153); phosphatidylinositol 3-kinase (EC 2.7.1.137). Genes: PIK3CD (A0A1U7SS21)
  a 1,2-diacyl-sn-glycero-3-phospho-(1D-myo-inositol-4,5-bisphosphate) + ATP = a 1,2-diacyl-sn-glycero-3-phospho-(1D-myo-inositol-3,4,5-trisphosphate) + ADP + H(+) [RHEA:21292]
  a 1,2-diacyl-sn-glycero-3-phospho-(1D-myo-inositol) + ATP = a 1,2-diacyl-sn-glycero-3-phospho-(1D-myo-inositol-3-phosphate) + ADP + H(+) [RHEA:12709]
  1-octadecanoyl-2-(5Z,8Z,11Z,14Z)-eicosatetraenoyl-sn-glycero-3-phospho-1D-myo-inositol 4,5-bisphosphate + ATP = 1-octadecanoyl-2-(5Z,8Z,11Z,14Z-eicosatetraenoyl)-sn-glycero-3-phospho-(1D-myo-inositol 3,4,5-triphosphate) + ADP + H(+) [RHEA:43396]
Member: phosphatidylinositol-4,5-bisphosphate 3-kinase (EC 2.7.1.153); non-specific serine/threonine protein kinase (EC 2.7.11.1); phosphatidylinositol 3-kinase (EC 2.7.1.137); phosphatidylinositol-4-phosphate 3-kinase (EC 2.7.1.154). Genes: PIK3CG (A0A1U7T788)
  a 1,2-diacyl-sn-glycero-3-phospho-(1D-myo-inositol-4,5-bisphosphate) + ATP = a 1,2-diacyl-sn-glycero-3-phospho-(1D-myo-inositol-3,4,5-trisphosphate) + ADP + H(+) [RHEA:21292]
  L-seryl-[protein] + ATP = O-phospho-L-seryl-[protein] + ADP + H(+) [RHEA:17989]
  a 1,2-diacyl-sn-glycero-3-phospho-(1D-myo-inositol) + ATP = a 1,2-diacyl-sn-glycero-3-phospho-(1D-myo-inositol-3-phosphate) + ADP + H(+) [RHEA:12709]
  a 1,2-diacyl-sn-glycero-3-phospho-(1D-myo-inositol 4-phosphate) + ATP = a 1,2-diacyl-sn-glycero-3-phospho-(1D-myo-inositol-3,4-bisphosphate) + ADP + H(+) [RHEA:18373]
Member: phosphatidylinositol-4,5-bisphosphate 3-kinase (EC 2.7.1.153); non-specific serine/threonine protein kinase (EC 2.7.11.1); phosphatidylinositol 3-kinase (EC 2.7.1.137). Genes: PIK3CA (A0A1U7TPX5)
  a 1,2-diacyl-sn-glycero-3-phospho-(1D-myo-inositol-4,5-bisphosphate) + ATP = a 1,2-diacyl-sn-glycero-3-phospho-(1D-myo-inositol-3,4,5-trisphosphate) + ADP + H(+) [RHEA:21292]
  L-seryl-[protein] + ATP = O-phospho-L-seryl-[protein] + ADP + H(+) [RHEA:17989]
  a 1,2-diacyl-sn-glycero-3-phospho-(1D-myo-inositol) + ATP = a 1,2-diacyl-sn-glycero-3-phospho-(1D-myo-inositol-3-phosphate) + ADP + H(+) [RHEA:12709]
  1-octadecanoyl-2-(5Z,8Z,11Z,14Z)-eicosatetraenoyl-sn-glycero-3-phospho-1D-myo-inositol 4,5-bisphosphate + ATP = 1-octadecanoyl-2-(5Z,8Z,11Z,14Z-eicosatetraenoyl)-sn-glycero-3-phospho-(1D-myo-inositol 3,4,5-triphosphate) + ADP + H(+) [RHEA:43396]
  1,2-dioctanoyl-sn-glycero-3-phospho-(1D-myo-inositol-4,5-bisphosphate) + ATP = 1,2-dioctanoyl-sn-glycero-3-phospho-(1D-myo-inositol-3,4,5-trisphosphate) + ADP + H(+) [RHEA:55632]
Member: phosphatidylinositol-4,5-bisphosphate 3-kinase (EC 2.7.1.153); non-specific serine/threonine protein kinase (EC 2.7.11.1). Genes: PIK3CB (A0A1U7UHD6)
  a 1,2-diacyl-sn-glycero-3-phospho-(1D-myo-inositol-4,5-bisphosphate) + ATP = a 1,2-diacyl-sn-glycero-3-phospho-(1D-myo-inositol-3,4,5-trisphosphate) + ADP + H(+) [RHEA:21292]
  L-seryl-[protein] + ATP = O-phospho-L-seryl-[protein] + ADP + H(+) [RHEA:17989]
  1-octadecanoyl-2-(5Z,8Z,11Z,14Z)-eicosatetraenoyl-sn-glycero-3-phospho-1D-myo-inositol 4,5-bisphosphate + ATP = 1-octadecanoyl-2-(5Z,8Z,11Z,14Z-eicosatetraenoyl)-sn-glycero-3-phospho-(1D-myo-inositol 3,4,5-triphosphate) + ADP + H(+) [RHEA:43396]
Member: phosphatidylinositol-4,5-bisphosphate 3-kinase (EC 2.7.1.153); phosphatidylinositol 3-kinase (EC 2.7.1.137). Genes: PIK3CD (A0A1U7T394)
  a 1,2-diacyl-sn-glycero-3-phospho-(1D-myo-inositol-4,5-bisphosphate) + ATP = a 1,2-diacyl-sn-glycero-3-phospho-(1D-myo-inositol-3,4,5-trisphosphate) + ADP + H(+) [RHEA:21292]
  1-octadecanoyl-2-(5Z,8Z,11Z,14Z)-eicosatetraenoyl-sn-glycero-3-phospho-1D-myo-inositol 4,5-bisphosphate + ATP = 1-octadecanoyl-2-(5Z,8Z,11Z,14Z-eicosatetraenoyl)-sn-glycero-3-phospho-(1D-myo-inositol 3,4,5-triphosphate) + ADP + H(+) [RHEA:43396]
  a 1,2-diacyl-sn-glycero-3-phospho-(1D-myo-inositol) + ATP = a 1,2-diacyl-sn-glycero-3-phospho-(1D-myo-inositol-3-phosphate) + ADP + H(+) [RHEA:12709]

Pathway: phosphatidylinositol phosphate biosynthesis (phospholipid metabolism) in Carlito syrichta.
